One subsystem of EMBL GEMs Dermatophilus congolensis DSM 44180 NBRC 105199, a genome-scale metabolic model of Dermatophilus congolensis DSM 44180 NBRC 105199: 7 reactions and 6 genes.
The model file names no subsystems; reactions are grouped by the subsystem or pathway that their identifiers have in BiGG, VMH, KEGG or MetaCyc, so a group may be only a fragment of its pathway.

reaction | equation | compartment | EC | gene rule | PMID
Alanine racemase | L-Alanine <-> D-Alanine | cytosol | 5.1.1.1 | WP_028326310.1 | -
L-alanine transaminase | 2-Oxoglutarate + L-Alanine <-> L-Glutamate + Pyruvate | cytosol | 2.6.1.2 | CKV89_RS02070 | -
Aspartate transaminase | 2-Oxoglutarate + L-Aspartate <-> L-Glutamate + Oxaloacetate | cytosol | 2.6.1.1 | CKV89_RS02070 or dapC | -
L-asparaginase | L-Asparagine + H2O -> L-Aspartate + Ammonium | periplasm | 3.5.1.38 | CKV89_RS10200 | -
L-asparaginase | L-Asparagine + H2O -> L-Aspartate + Ammonium | cytosol | 3.5.1.38 | CKV89_RS10200 | -
Asparagine synthase (glutamine-hydrolysing) | L-Aspartate + ATP + L-Glutamine + H2O -> AMP + L-Asparagine + L-Glutamate + H+ + Diphosphate | cytosol | 6.3.5.4 | WP_028326647.1 | -
L-aspartase | L-Aspartate -> Fumarate + Ammonium | cytosol | 4.3.1.1 | aspA | -

Subsystem: Alanine and Aspartate Metabolism